EMBL GEMs Haloglycomyces albus DSM 45210: Histidine metabolism
Organism: Haloglycomyces albus DSM 45210
16 reactions and 18 genes.
The model file names no subsystems; reactions are grouped by the subsystem or pathway that their identifiers have in BiGG, VMH, KEGG or MetaCyc, so a group may be only a fragment of its pathway.

1. Allantoate amidinohydrolase  reversible, EC 3.5.3.4
   Allantoate + H2O ⇌ (-)-Ureidoglycolate + Urea  (cytosol)
   Genes: WP_025273925.1 or WP_025274722.1

2. Phosphoribosylpyrophosphate synthetase, EC 2.7.6.1
   ATP + Alpha-D-Ribose 5-phosphate ⇌ AMP + H+ + 5-Phospho-alpha-D-ribose 1-diphosphate  (cytosol)
   Genes: WP_025272169.1

3. ATP phosphoribosyltransferase, EC 2.4.2.17
   ATP + 5-Phospho-alpha-D-ribose 1-diphosphate → Diphosphate + 1-(5-Phosphoribosyl)-ATP  (cytosol)
   Genes: WP_025274417.1

4. Phosphoribosyl-ATP pyrophosphatase, EC 3.6.1.31
   H2O + 1-(5-Phosphoribosyl)-ATP → H+ + Diphosphate + 1-(5-Phosphoribosyl)-AMP  (cytosol)
   Genes: WP_025274416.1 or WP_025274479.1

5. Phosphoribosyl-AMP cyclohydrolase, EC 3.5.4.19
   H2O + 1-(5-Phosphoribosyl)-AMP → 1-(5-Phosphoribosyl)-5-[(5-phosphoribosylamino)methylideneamino]imidazole-4-carboxamide  (cytosol)
   Genes: WP_025274479.1

6. 1-(5-phosphoribosyl)-5-[(5-phosphoribosylamino)methylideneamino)imidazole-4-carboxamide isomerase, EC 5.3.1.16
   1-(5-Phosphoribosyl)-5-[(5-phosphoribosylamino)methylideneamino]imidazole-4-carboxamide ⇌ 5-[(5-phospho-1-deoxyribulos-1-ylamino)methylideneamino]-1-(5-phosphoribosyl)imidazole-4-carboxamide  (cytosol)
   Genes: WP_025273933.1

7. Imidazole-glycerol-3-phosphate synthase, EC 4.1.3.-
   L-Glutamine + 5-[(5-phospho-1-deoxyribulos-1-ylamino)methylideneamino]-1-(5-phosphoribosyl)imidazole-4-carboxamide → 5-Amino-1-(5-Phospho-D-ribosyl)imidazole-4-carboxamide + D-erythro-1-(Imidazol-4-yl)glycerol 3-phosphate + L-Glutamate + H+  (cytosol)
   Genes: WP_025273962.1

8. Imidazoleglycerol-phosphate dehydratase, EC 4.2.1.19
   D-erythro-1-(Imidazol-4-yl)glycerol 3-phosphate → H2O + 3-(Imidazol-4-yl)-2-oxopropyl phosphate  (cytosol)
   Genes: WP_025273931.1

9. Histidinol-phosphate transaminase, EC 2.6.1.9
   L-Glutamate + 3-(Imidazol-4-yl)-2-oxopropyl phosphate → 2-Oxoglutarate + L-Histidinol phosphate  (cytosol)
   Genes: WP_025272857.1 or WP_025273930.1 or WP_084472011.1

10. Histidinol-phosphatase, EC 3.1.3.15
   H2O + L-Histidinol phosphate → L-Histidinol + Phosphate  (cytosol)

11. Histidinol dehydrogenase, EC 1.1.1.23
   H2O + L-Histidinol + 2 Nicotinamide adenine dinucleotide → 3 H+ + L-Histidine + 2 Nicotinamide adenine dinucleotide - reduced  (cytosol)
   Genes: WP_084471950.1

12. Histidase r, EC 4.3.1.3
   L-Histidine → Ammonium + Urocanate  (cytosol)
   Genes: WP_025273922.1 or WP_025274552.1

13. Urocanase, EC 4.2.1.49
   H2O + Urocanate → 4-Imidazolone-5-propanoate  (cytosol)
   Genes: WP_025273926.1

14. Imidazolonepropionase, EC 3.5.2.7
   H2O + 4-Imidazolone-5-propanoate → H+ + N-Formimidoyl-L-glutamate  (cytosol)
   Genes: WP_025273923.1

15. FORGLUIH, EC 3.5.3.13
   2 H+ + H2O + N-Formimidoyl-L-glutamate → Ammonia + N-Formyl-L-glutamate  (cytosol)
   Genes: WP_084471949.1

16. N-Formyl-L-glutamate amidohydrolase, EC 3.5.1.68
   H2O + N-Formyl-L-glutamate → Formate + L-Glutamate + 2 H+  (cytosol)

Genes: WP_025273925.1, WP_025274722.1, WP_025274417.1, WP_084471949.1, WP_025273922.1, WP_025274552.1, WP_084471950.1, WP_025272857.1, WP_025273930.1, WP_084472011.1, WP_025273962.1, WP_025273931.1, WP_025273923.1, WP_025274479.1, WP_025274416.1, WP_025273933.1, WP_025272169.1, WP_025273926.1